myo-inositol biosynthesis

Organism: Synechococcus sp. PCC 11901
Source: CyanoCyc_PCC11901 (gene list; steps from MetaCyc) (computationally predicted pathway/genome database)

Reactions in order:
1. D-glucopyranose 6-phosphate => 1D-myo-inositol 3-monophosphate (EC 5.5.1.4; MYO-INOSITOL-1-PHOSPHATE-SYNTHASE-RXN)
2. 1D-myo-inositol 3-monophosphate + H2O => myo-inositol + phosphate (EC 3.1.3.25; MYO-INOSITOL-1OR-4-MONOPHOSPHATASE-RXN)

Genes (1): FEK30_RS07205

Identifier: PWY-2301
Pathway class: Cyclitol Biosynthesis
Expected taxonomic range: Eukaryota; Bacteria; Archaea
Key reactions: myo-inositol-3-phosphate monophosphatase
References: PMID 4552305, 20215587, 11544359, 10889206, 1848220, 844323, 14550537, 12220406

Summary (from the reference record of this pathway):
Inositol is the generic name for 1,2,3,4,5,6-cyclohexanehexol. Epimerization of the six hydroxyl groups results in nine stereoisomers. myo-Inositol is the physiologically most common tereoisomer and is abundantly (but not universally) distributed throughout much of the biological system.

myo-Inositol is an essential polyol in eukaryotes, where its phospholipid derivative phosphatidylinositol (PI) is an important constituent of phospholipid membranes. PI is also cleaved by phospholipase C to generate inositol phosphate (IP) and diacyglycerol, both of which are central cell signalling molecules.

In prokaryotes inositol is not as widely spread as in eukaryotes. While it is commonly found in archaebacteria, where its derivatives serve an important role in osmotic protection at high temperatures [PMID 12220406], it is absent (or present in very low amounts) from most eubacteria, with the exception of the Actinomycetales group, which includes the streptomycetes, corynebacteria and mycobacteria. In these organisms a phosphorylated inositol is an intermediate in the synthesis of a major thiol called mycothiol [PMID 11544359]. Mycothiol is important in maintaining the redox balance in the cell, in protection from oxidative stress, and in cysteine storage. In addition, the corynebacteria and mycobacteria produce several cell wall lipoglycans from PI. In these compounds the lipid moieties which are attached to the PI act as anchors in the cell envelope.

PI-containing molecules have been shown to be essential for growth of the fast-growing species Mycobacterium smegmatis, as mutants lacking PI synthase are not viable [PMID 10889206]. In most other eubacteria inositol compounds (small soluble molecules or lipids) are undetected or represent very minor components. Earlier work found that various strains of Escherichia coli, Salmonella enterica enterica serovar Typhimurium and Pseudomonas sp. did not contain any PI [PMID 4552305, 844323]. Later work discovered readily measurable amounts of PI and PI synthase in Pseudomonas syringae, Pantoea agglomerans, and Ice+ strains of Escherichia coli (these are strains that promote ice-nucleation) [PMID 1848220]. However, phosphatidylinositol in these Escherichia coli strains represents less than 0.01% of total phospholipid in the cells [PMID 1848220].

In all myo-inositol-producing organisms studied to date myo-inositol is produced via dephosphorylation of L-myo-inositol 1-phosphate, which is generated from glucose 6-phosphate in a rate-limiting step by L-myo-inositol 1-phosphate synthase (MIPS).
